Pathway: Carbon fixation pathways in prokaryotes - Jeotgalibaca arthritidis
KEGG pathway jar00720
Organism: Jeotgalibaca arthritidis (Prokaryotes > Bacteria > Bacilli > Jeotgalibaca)
Genes are placed on KEGG's reference pathway by orthology. The organism may not use every step.
Class: Metabolism > Energy metabolism

[Phosphate acetyltransferase-acetate kinase pathway, acetyl-CoA => acetate (module M00579, complete in this genome)]
Step 1: Acetyl-CoA <=> Acetyl phosphate. Acetyl-CoA + Orthophosphate <=> CoA + Acetyl phosphate (R00230, EC 2.3.1.8). Catalysed by phosphate acetyltransferase: pta (G7057_01525).
Step 2: Acetyl phosphate <=> Acetate. ATP + Acetate <=> ADP + Acetyl phosphate (R00315, EC 2.7.2.1). Catalysed by acetate kinase: G7057_09530.

[Further reactions]
  Acetyl-CoA => Malonyl-CoA. ATP + Acetyl-CoA + HCO3- <=> ADP + Orthophosphate + Malonyl-CoA (R00742, EC 6.4.1.2). Catalysed by acetyl-CoA carboxylase, biotin carboxylase subunit: G7057_11360; acetyl-CoA carboxylase carboxyl transferase subunit alpha: accA (G7057_11350); acetyl-CoA carboxylase carboxyl transferase subunit beta: G7057_11355; acetyl-CoA carboxylase biotin carboxyl carrier protein: accB (G7057_11370).
  Fumarate <=> (S)-Malate. (S)-Malate <=> Fumarate + H2O (R01082, EC 4.2.1.2). Catalysed by fumarate hydratase, class II: fumC (G7057_03830).
  Acetoacetyl-CoA => Acetyl-CoA. 2 Acetyl-CoA <=> CoA + Acetoacetyl-CoA (R00238, EC 2.3.1.9). Catalysed by acetyl-CoA C-acetyltransferase: G7057_01855, G7057_08230.
  Pyruvate => Oxaloacetate. ATP + Pyruvate + HCO3- <=> ADP + Orthophosphate + Oxaloacetate (R00344, EC 6.4.1.1). Catalysed by pyruvate carboxylase: G7057_00950.
  2-Oxoglutarate => Isocitrate. Isocitrate + NADP+ <=> 2-Oxoglutarate + CO2 + NADPH + H+ (R00267, EC 1.1.1.42). Catalysed by isocitrate dehydrogenase: icd (G7057_00450).
  Isocitrate => cis-Aconitate. Isocitrate <=> cis-Aconitate + H2O (R01900, EC 4.2.1.3). Catalysed by aconitate hydratase A / 2-methylisocitrate dehydratase: acnA (G7057_00460).
  cis-Aconitate => Citrate. Citrate <=> cis-Aconitate + H2O (R01325, EC 4.2.1.3). Catalysed by aconitate hydratase A / 2-methylisocitrate dehydratase: acnA.
  Formate + Tetrahydrofolate => 10-Formyltetrahydrofolate. Tetrahydrofolate + Formate + ATP <=> ADP + Orthophosphate + 10-Formyltetrahydrofolate (R00943, EC 6.3.4.3). Catalysed by formate--tetrahydrofolate ligase: G7057_10670.
  10-Formyltetrahydrofolate => 5,10-Methenyltetrahydrofolate. 5,10-Methenyltetrahydrofolate + H2O <=> 10-Formyltetrahydrofolate + H+ (R01655, EC 3.5.4.9). Catalysed by methylenetetrahydrofolate dehydrogenase (NADP+) / methenyltetrahydrofolate cyclohydrolase: G7057_11465.
  5,10-Methenyltetrahydrofolate => 5,10-Methylenetetrahydrofolate. 5,10-Methylenetetrahydrofolate + NADP+ <=> 5,10-Methenyltetrahydrofolate + NADPH (R01220, EC 1.5.1.5). Catalysed by methylenetetrahydrofolate dehydrogenase (NADP+) / methenyltetrahydrofolate cyclohydrolase: G7057_11465.
  5,10-Methylenetetrahydrofolate => 5-Methyltetrahydrofolate. 5-Methyltetrahydrofolate + NAD+ <=> 5,10-Methylenetetrahydrofolate + NADH + H+ (R07168, EC 1.5.1.54). Catalysed by methylenetetrahydrofolate reductase (NADH): metF (G7057_07985).

[Modules complete in this genome]
  Phosphate acetyltransferase-acetate kinase pathway, acetyl-CoA => acetate (M00579)
